Gluconeogenesis in Chryseolinea soli KIS68-18

Genome GCF_003589925.1 (Bacteroidota); 4 of 6 orthologous groups present.

- PpsA, Phosphoenolpyruvate synthase/pyruvate phosphate dikinase (COG0574; EC 2.7.9.1;EC 2.7.9.2): D4L85_RS30770 (WP_119757958.1, 894 aa)
- PckA, Phosphoenolpyruvate carboxykinase, ATP-dependent (COG1866; EC 4.1.1.49): D4L85_RS22895 (WP_119756492.1, 537 aa)
- Fbp, Fructose-1,6-bisphosphatase (COG0158; EC 3.1.3.11): D4L85_RS14720 (WP_119758803.1, 342 aa)
- SuhB, Archaeal fructose-1,6-bisphosphatase (COG0483; EC 3.1.3.11): D4L85_RS11610 (WP_073133946.1, 265 aa)
Not found in this genome: PckG (COG1274), FbpC (COG3855)
